Organism: Streptococcus symci. Proteins placed by automatic annotation (unreviewed entries).

Member: tRNA-guanosine(34) preQ1 transglycosylase (EC 2.4.2.29). Genes: tgt (FJN11_09295, A0A501P919)
  7-aminomethyl-7-carbaguanine + guanosine(34) in tRNA = 7-aminomethyl-7-carbaguanosine(34) in tRNA + guanine [RHEA:24104]
Member: S-adenosylmethionine:tRNA ribosyltransferase-isomerase (EC 2.4.99.17). Genes: queA (FJN11_05775, A0A501PAR7)
  7-aminomethyl-7-carbaguanosine(34) in tRNA + S-adenosyl-L-methionine = epoxyqueuosine(34) in tRNA + adenine + L-methionine + 2 H(+) [RHEA:32155]
Member: epoxyqueuosine reductase (EC 1.17.99.6). Genes: queH (FJN11_08230, A0A501P7K9)
  epoxyqueuosine(34) in tRNA + AH2 = queuosine(34) in tRNA + A + H2O [RHEA:32159]

Pathway: tRNA-queuosine biosynthesis (trna modification) in Streptococcus symci.
